MapMan bin: Amino acid metabolism > aspartate group amino acid biosynthesis > aspartate-derived amino acids > methionine
Species: Oryza sativa Japonica Group
Database: MapMan bin assignment (MapMan store resource 541)
Identifier: 4.2.2.6
Parent bin: Amino acid metabolism > aspartate group amino acid biosynthesis > aspartate-derived amino acids
Child terms with annotated genes: Amino acid metabolism > aspartate group amino acid biosynthesis > aspartate-derived amino acids > methionine > transsulfuration pathway (6); Amino acid metabolism > aspartate group amino acid biosynthesis > aspartate-derived amino acids > methionine > L-homocysteine S-methyltransferase activities (2); Amino acid metabolism > aspartate group amino acid biosynthesis > aspartate-derived amino acids > methionine > S-methylmethionine cycle (5); Amino acid metabolism > aspartate group amino acid biosynthesis > aspartate-derived amino acids > methionine > salvage pathway (10)

Amino acid metabolism > aspartate group amino acid biosynthesis > aspartate-derived amino acids > methionine > transsulfuration pathway (6):
- LOC4332956 (cystathionine gamma-synthase 1, chloroplastic)
- LOC4348561 (probable cystathionine gamma-synthase 2)
- LOC4348560 (probable cystathionine gamma-synthase 2)
- LOC_Os06g13450
- LOC4340283 (cystathionine beta-lyase, chloroplastic)
- LOC107276273 (probable cystathionine gamma-synthase 2)

Amino acid metabolism > aspartate group amino acid biosynthesis > aspartate-derived amino acids > methionine > L-homocysteine S-methyltransferase activities (2):
- LOC4352832 (5-methyltetrahydropteroyltriglutamate--homocysteine methyltransferase 1-like)
- LOC4352833 (5-methyltetrahydropteroyltriglutamate--homocysteine methyltransferase 2-like)

Amino acid metabolism > aspartate group amino acid biosynthesis > aspartate-derived amino acids > methionine > S-methylmethionine cycle (5):
- LOC4324713 (homocysteine S-methyltransferase 4)
- LOC4332095 (homocysteine S-methyltransferase 1)
- LOC4337554 (methionine S-methyltransferase)
- LOC4348656 (homocysteine S-methyltransferase 2)
- LOC4352747 (homocysteine S-methyltransferase 2)

Amino acid metabolism > aspartate group amino acid biosynthesis > aspartate-derived amino acids > methionine > salvage pathway (10):
- LOC4339898 (5'-methylthioadenosine/S-adenosylhomocysteine nucleosidase 2)
- LOC4326460 (probable bifunctional methylthioribulose-1-phosphate dehydratase/enolase-phosphatase E1)
- LOC107276080 (methylthioribose kinase 2-like)
- HSFA2D (Heat stress transcription factor A-2d)
- LOC4350524 (probable bifunctional methylthioribulose-1-phosphate dehydratase/enolase-phosphatase E1)
- LOC4350083 (methylthioribose-1-phosphate isomerase-like)
- LOC4337347 (methylthioribose kinase 1-like)
- LOC4348647 (1,2-dihydroxy-3-keto-5-methylthiopentene dioxygenase 4-like)
- LOC107276095 (acireductone dioxygenase 3)
- ARD (acireductone dioxygenase I)
